Organism: Ficedula albicollis. Proteins placed by automatic annotation (unreviewed entries).

Sub-pathway: L-alanine and anthranilate from L-kynurenine
Step 1 of 1: kynureninase (EC 3.7.1.3). Genes: KYNU (U3KHE1)
  L-kynurenine + H2O = anthranilate + L-alanine + H(+) [RHEA:16813]
  3-hydroxy-L-kynurenine + H2O = 3-hydroxyanthranilate + L-alanine + H(+) [RHEA:25143]

Sub-pathway: kynurenate from L-kynurenine
Step 1 of 2: kynurenine--oxoglutarate transaminase (EC 2.6.1.7); cysteine-S-conjugate beta-lyase (EC 4.4.1.13); kynurenine--glyoxylate transaminase (EC 2.6.1.63). Genes: KYAT3 (U3JG24)
  L-kynurenine + 2-oxoglutarate = kynurenate + L-glutamate + H2O [RHEA:65560]
  an S-substituted L-cysteine + H2O = a thiol + pyruvate + NH4(+) [RHEA:18121]
  L-kynurenine + glyoxylate = kynurenate + glycine + H2O [RHEA:65896]
  3-hydroxy-L-kynurenine + glyoxylate = xanthurenate + glycine + H2O [RHEA:65900]

Pathway: L-kynurenine degradation (amino-acid degradation) in Ficedula albicollis.
